Organism: Nitrosomonas halophila. Proteins placed by automatic annotation (unreviewed entries).

Sub-pathway: 5-phospho-alpha-D-ribose 1-diphosphate from D-ribose 5-phosphate (route I)
Step 1 of 1: ribose-phosphate diphosphokinase (EC 2.7.6.1). Genes: prs (SAMN05421881_102037, A0A1H3HK92)
  D-ribose 5-phosphate + ATP = 5-phospho-alpha-D-ribose 1-diphosphate + AMP + H(+) [RHEA:15609]

Pathway: 5-phospho-alpha-D-ribose 1-diphosphate biosynthesis (metabolic intermediate biosynthesis) in Nitrosomonas halophila.
